MapMan bin: Vesicle trafficking > post-Golgi trafficking > clathrin coated vesicle (CCV) machinery > AP-4 vacuole cargo adaptor complex
Species: Carpinus fangiana
Database: MapMan bin assignment (PLAZA 5.0)
Identifier: 22.3.1.5
Parent bin: Vesicle trafficking > post-Golgi trafficking > clathrin coated vesicle (CCV) machinery
Child terms with annotated genes: Vesicle trafficking > post-Golgi trafficking > clathrin coated vesicle (CCV) machinery > AP-4 vacuole cargo adaptor complex > large subunit epsilon (AP4E) (1); Vesicle trafficking > post-Golgi trafficking > clathrin coated vesicle (CCV) machinery > AP-4 vacuole cargo adaptor complex > large subunit beta (AP4B) (1); Vesicle trafficking > post-Golgi trafficking > clathrin coated vesicle (CCV) machinery > AP-4 vacuole cargo adaptor complex > medium subunit mu (AP4M) (2)

Vesicle trafficking > post-Golgi trafficking > clathrin coated vesicle (CCV) machinery > AP-4 vacuole cargo adaptor complex > large subunit epsilon (AP4E) (1):
Cfa012306

Vesicle trafficking > post-Golgi trafficking > clathrin coated vesicle (CCV) machinery > AP-4 vacuole cargo adaptor complex > large subunit beta (AP4B) (1):
- Cfa013340

Vesicle trafficking > post-Golgi trafficking > clathrin coated vesicle (CCV) machinery > AP-4 vacuole cargo adaptor complex > medium subunit mu (AP4M) (2):
Cfa013686, Cfa013870
